A KEGG organism pathway
Organism: Paenisporosarcina antarctica (Prokaryotes > Bacteria > Bacilli > Paenisporosarcina)
The steps and any description are KEGG's general ones. This genome's genes are matched to them by orthology.

Reactions
- 1-Hydroxymethylnaphthalene => 1-Naphthaldehyde. 1-Hydroxymethylnaphthalene + NAD+ <=> 1-Naphthaldehyde + NADH + H+ (R06917, EC 1.1.1.1). Catalysed by S-(hydroxymethyl)glutathione dehydrogenase / alcohol dehydrogenase: E2636_17140.
- (2-Naphthyl)methanol => 2-Naphthaldehyde. (2-Naphthyl)methanol + NAD+ <=> 2-Naphthaldehyde + NADH + H+ (R06927, EC 1.1.1.1). Catalysed by S-(hydroxymethyl)glutathione dehydrogenase / alcohol dehydrogenase: E2636_17140.

This pathway is Naphthalene degradation - Paenisporosarcina antarctica.
KEGG pathway panc00626
Class: Metabolism > Xenobiotics biodegradation and metabolism
